Organism: Lotus japonicus
Source: MapMan bin assignment (MapMan store resource 543)

Genes assigned to this bin (1):
- lotjagi2g1v0247400

MapMan bin: Nucleotide metabolism > deoxynucleotides > catabolism > deoxyguanidine triphosphatase (VEN4)
Identifier: 6.3.3.3
Parent bin: Nucleotide metabolism > deoxynucleotides > catabolism
